L-rhamnose metabolism in Wenxinia marina DSM 24838

Class: Carbohydrate metabolism. Proteins placed by automatic annotation (unreviewed entries).

Member: L-rhamnose mutarotase (EC 5.1.3.32). Genes: rhaM (Wenmar_02372, A0A0D0Q453)
  alpha-L-rhamnose = beta-L-rhamnose [RHEA:25584]
